AMP biosynthesis via de novo pathway in Halarcobacter anaerophilus

Class: Purine metabolism. Proteins placed by automatic annotation (unreviewed entries).

Sub-pathway: AMP from IMP
Step 1 of 2: adenylosuccinate synthase (EC 6.3.4.4). Genes: purA (CRV06_03865, A0A4Q0Y1W6)
  IMP + L-aspartate + GTP = N(6)-(1,2-dicarboxyethyl)-AMP + GDP + phosphate + 2 H(+) [RHEA:15753]
Step 2 of 2: adenylosuccinate lyase (EC 4.3.2.2). Genes: CRV06_03300 (A0A4Q0Y2Q0)
  (2S)-2-[5-amino-1-(5-phospho-beta-D-ribosyl)imidazole-4-carboxamido]succinate = 5-amino-1-(5-phospho-beta-D-ribosyl)imidazole-4-carboxamide + fumarate [RHEA:23920]
  N(6)-(1,2-dicarboxyethyl)-AMP = fumarate + AMP [RHEA:16853]
